Pathway: One carbon pool by folate - Tunturiibacter gelidiferens
KEGG pathway tgi00670
Organism: Tunturiibacter gelidiferens (Prokaryotes > Bacteria > Acidobacteriota > Tunturiibacter)
Projected from a reference pathway through KEGG orthologs, so not all of it need apply to this organism.
Only part of this genome's gene assignments is listed here.
Class: Metabolism > Metabolism of cofactors and vitamins

Methionine degradation (module M00035, partly present)
(1) L-Methionine => S-Adenosyl-L-methionine. Orthophosphate + Diphosphate + S-Adenosyl-L-methionine <=> ATP + L-Methionine + H2O (R00177, EC 2.5.1.6). Catalysed by S-adenosylmethionine synthetase: metK (RBB81_08080).
(2) S-Adenosyl-L-methionine => S-Adenosyl-L-homocysteine. S-Adenosyl-L-methionine + DNA cytosine <=> S-Adenosyl-L-homocysteine + 5-Methylcytosine in DNA (R04858, EC 2.1.1.37). Catalysed by DNA (cytosine-5)-methyltransferase 1: dcm (RBB81_20765).
(3) S-Adenosyl-L-homocysteine => L-Homocysteine. S-Adenosyl-L-homocysteine + H2O <=> Adenosine + L-Homocysteine (R00192, EC 3.13.2.1). Catalysed by adenosylhomocysteinase: ahcY (RBB81_08040).
(4) L-Serine + L-Homocysteine => L-Cystathionine. Reaction R01290.

Further reactions
Tetrahydrofolate <=> 5,10-Methylenetetrahydrofolate. 5,10-Methylenetetrahydrofolate + Glycine + H2O <=> Tetrahydrofolate + L-Serine (R00945, EC 2.1.2.1). Catalysed by glycine hydroxymethyltransferase: glyA (RBB81_04755).
Tetrahydrofolate <=> 5,10-Methylenetetrahydrofolate. [Protein]-S8-aminomethyldihydrolipoyllysine + Tetrahydrofolate <=> Dihydrolipoylprotein + 5,10-Methylenetetrahydrofolate + Ammonia (R04125, EC 2.1.2.10). Catalysed by glycine cleavage system T protein (aminomethyltransferase): gcvT (RBB81_01980).
5,10-Methenyltetrahydrofolate => Folinic acid. Folinic acid <=> 5,10-Methenyltetrahydrofolate + H2O (R02300, EC 2.1.2.10). Catalysed by glycine cleavage system T protein (aminomethyltransferase): gcvT.
Folinic acid => 5,10-Methenyltetrahydrofolate. ATP + Folinic acid + H+ <=> ADP + Orthophosphate + 5,10-Methenyltetrahydrofolate (R02301, EC 6.3.3.2). Catalysed by glutamate formiminotransferase / 5-formyltetrahydrofolate cyclo-ligase: ftcD (RBB81_16520).
5-Formiminotetrahydrofolate <=> Tetrahydrofolate. 5-Formiminotetrahydrofolate + L-Glutamate <=> Tetrahydrofolate + N-Formimino-L-glutamate (R02287, EC 2.1.2.5). Catalysed by glutamate formiminotransferase / 5-formyltetrahydrofolate cyclo-ligase: ftcD.
5,10-Methenyltetrahydrofolate => Tetrahydrofolate. 5'-Phosphoribosylglycinamide + 5,10-Methenyltetrahydrofolate + H2O <=> 5'-Phosphoribosyl-N-formylglycinamide + Tetrahydrofolate (R04326, EC 2.1.2.2). Catalysed by phosphoribosylglycinamide formyltransferase 1: purN (RBB81_06870).
Folinic acid => Tetrahydrofolate. Folinic acid + L-Glutamate <=> Tetrahydrofolate + N-Formyl-L-glutamate (R03189, EC 2.1.2.5). Catalysed by glutamate formiminotransferase / 5-formyltetrahydrofolate cyclo-ligase: ftcD.
10-Formyltetrahydrofolate <=> Tetrahydrofolate. 10-Formyltetrahydrofolate + 5'-Phosphoribosylglycinamide <=> Tetrahydrofolate + 5'-Phosphoribosyl-N-formylglycinamide (R04325, EC 2.1.2.2). Catalysed by phosphoribosylglycinamide formyltransferase 1: purN.
10-Formyltetrahydrofolate <=> Tetrahydrofolate. 10-Formyltetrahydrofolate + 1-(5'-Phosphoribosyl)-5-amino-4-imidazolecarboxamide <=> Tetrahydrofolate + 1-(5'-Phosphoribosyl)-5-formamido-4-imidazolecarboxamide (R04560, EC 2.1.2.3). Catalysed by phosphoribosylaminoimidazolecarboxamide formyltransferase / IMP cyclohydrolase: purH (RBB81_18665).

Other genes on the map
gcvPA (RBB81_01990): glycine cleavage system P protein (glycine dehydrogenase) subunit 1 [K00282; EC 1.4.4.2]
lpdA (RBB81_04890): dihydrolipoyl dehydrogenase [K00382; EC 1.8.1.4]
gcvH (RBB81_01985): glycine cleavage system H protein [K02437]
